# Mycolic acid biosynthesis - Candidatus Blochmanniella vafra
KEGG pathway bva00074
Organism: Candidatus Blochmanniella vafra (Prokaryotes > Bacteria > Enterobacteria > Blochmanniella)
Projected from a reference pathway through KEGG orthologs, so not all of it need apply to this organism.
Class: Metabolism > Lipid metabolism

Reactions
- Malonyl-CoA + Acyl-carrier protein => Malonyl-[acyl-carrier protein]. Malonyl-CoA + Acyl-carrier protein <=> CoA + Malonyl-[acyl-carrier protein] (R01626, EC 2.3.1.39). Catalysed by [acyl-carrier-protein] S-malonyltransferase: fabD (BVAF_408).
- Apo-[acyl-carrier protein] => Acyl-carrier protein. CoA + Apo-[acyl-carrier protein] <=> Adenosine 3',5'-bisphosphate + Acyl-carrier protein (R01625, EC 2.7.8.7). Catalysed by holo-[acyl-carrier protein] synthase: acpS (BVAF_540).

Other genes on the map
- acpP (BVAF_406): acyl carrier protein [K02078]
